MapMan bin: Vesicle trafficking > post-Golgi trafficking > clathrin coated vesicle (CCV) machinery > AP-1 trans-Golgi network cargo adaptor complex > medium subunit mu (AP1M)
Species: Cardamine hirsuta
Database: MapMan bin assignment (PLAZA 5.0)
Identifier: 22.3.1.2.3
Parent bin: Vesicle trafficking > post-Golgi trafficking > clathrin coated vesicle (CCV) machinery > AP-1 trans-Golgi network cargo adaptor complex

Genes assigned to this bin (2):
- CARHR010920
- CARHR051770
